S-adenosyl-L-methionine biosynthesis in Anseongella ginsenosidimutans

Class: Amino-acid biosynthesis. Proteins placed by automatic annotation (unreviewed entries).

Sub-pathway: S-adenosyl-L-methionine from L-methionine
Step 1 of 1: methionine adenosyltransferase (EC 2.5.1.6). Genes: metK (EDD80_102224, A0A4R3KYF9)
  L-methionine + ATP + H2O = S-adenosyl-L-methionine + phosphate + diphosphate [RHEA:21080]
